Organism: Chlamydomonas reinhardtii
Source: MapMan bin assignment (MapMan 3, JGI v5.5)

Genes assigned to this bin (1):
- CHLRE_01g027800v5 (uncharacterized protein)

MapMan bin: transport > p- and v-ATPases > H+-transporting two-sector ATPase > subunit H;transport > p- and v-ATPases > H+-transporting two-sector ATPase
Parent bin: transport > p- and v-ATPases > H+-transporting two-sector ATPase > subunit H;transport > p- and v-ATPases
